Pathway: Terpenoid backbone biosynthesis - Priestia sp. MF3
KEGG pathway prie00900
Organism: Priestia sp. MF3 (Prokaryotes > Bacteria > Bacilli > Priestia)
Derived from the reference map by orthology, which does not show that the pathway is active here.
Only part of this genome's gene assignments is listed here.
Class: Metabolism > Metabolism of terpenoids and polyketides

Terpenoids, also known as isoprenoids, are a large class of natural products consisting of isoprene (C5) units. There are two biosynthetic pathways, the mevalonate pathway and the non-mevalonate pathway or the MEP/DOXP pathway, for the terpenoid building blocks: isopentenyl diphosphate (IPP) and dimethylallyl diphosphate (DMAPP). The action of prenyltransferases then generates higher-order building blocks: geranyl diphosphate (GPP), farsenyl diphosphate (FPP), and geranylgeranyl diphosphate (GGPP), which are the precursors of monoterpenoids (C10), sesquiterpenoids (C15), and diterpenoids (C20), respectively. Condensation of these building blocks gives rise to the precursors of sterols (C30) and carotenoids (C40). The MEP/DOXP pathway is absent in higher animals and fungi, but in green plants the MEP/DOXP and mevalonate pathways co-exist in separate cellular compartments. The MEP/DOXP pathway, operating in the plastids, is responsible for the formation of essential oil monoterpenes and linalyl acetate, some sesquiterpenes, diterpenes, and carotenoids and phytol. The mevalonate pathway, operating in the cytosol, gives rise to triterpenes, sterols, and most sesquiterpenes.

## Reactions
* 1-Deoxy-D-xylulose 5-phosphate => 2-C-Methyl-D-erythritol 4-phosphate. 2-C-Methyl-D-erythritol 4-phosphate + NADP+ <=> 1-Deoxy-D-xylulose 5-phosphate + NADPH + H+ (R05688, EC 1.1.1.267). Catalysed by 1-deoxy-D-xylulose-5-phosphate reductoisomerase: dxr (ACN5XJ_20640).
* 2-C-Methyl-D-erythritol 2,4-cyclodiphosphate => 1-Hydroxy-2-methyl-2-butenyl 4-diphosphate. 2-C-Methyl-D-erythritol 2,4-cyclodiphosphate + 2 Reduced ferredoxin <=> 1-Hydroxy-2-methyl-2-butenyl 4-diphosphate + H2O + 2 Oxidized ferredoxin (R08689, EC 1.17.7.1). Catalysed by (E)-4-hydroxy-3-methylbut-2-enyl-diphosphate synthase: ispG (ACN5XJ_22500).
* 2-C-Methyl-D-erythritol 2,4-cyclodiphosphate => 1-Hydroxy-2-methyl-2-butenyl 4-diphosphate. 1-Hydroxy-2-methyl-2-butenyl 4-diphosphate + H2O + Oxidized flavodoxin <=> 2-C-Methyl-D-erythritol 2,4-cyclodiphosphate + Reduced flavodoxin (R10859, EC 1.17.7.3). Catalysed by (E)-4-hydroxy-3-methylbut-2-enyl-diphosphate synthase: ispG.

## Modules complete in this genome
* C5 isoprenoid biosynthesis, non-mevalonate pathway (M00096)
